One subsystem of Gut microbiome atlas model msp_0382, a genome-scale metabolic model of unclassified Lachnospiraceae (metagenomic species pangenome msp_0382): 8 reactions.
The model file names no subsystems; reactions are grouped by the subsystem or pathway that their identifiers have in BiGG, VMH, KEGG or MetaCyc, so a group may be only a fragment of its pathway.

1. L-Tryptophan decarboxy-lyase, EC 4.1.1.28
   L-Tryptophan + H+ -> CO2 + Tryptamine  (cytosol)

2. N-Formylanthranilate amidohydrolase, EC 3.5.1.9
   H2O + Formylanthranilate <-> Formate + H+ + Anthranilate  (cytosol)

3. N-Formyl-L-kynurenine amidohydrolase, EC 3.5.1.9
   H2O + N-Formylkynurenine <-> Formate + H+ + L-Kynurenine  (cytosol)

4. Aryl-formylamine amidohydrolase, EC 3.5.1.9
   H2O + 5-Hydroxy-N-formylkynurenine <-> Formate + H+ + 5-Hydroxykynurenine  (cytosol)

5. 5-Hydroxykynurenamine decarboxy-lyase, EC 4.1.1.28
   H+ + 5-Hydroxykynurenine -> CO2 + 5-Hydroxykynurenamine  (cytosol)

6. Indole-3-acetaldehyde:NAD+ oxidoreductase, EC 1.2.1.3
   H2O + NAD + Indoleacetaldehyde -> NADH + 2 H+ + Indoleacetate  (cytosol)

7. 5-Hydroxy-L-tryptophan decarboxy-lyase, EC 4.1.1.28
   H+ + 5-Hydroxy-L-tryptophan -> CO2 + Serotonin  (cytosol)

8. 5-Hydroxyindoleacetaldehyde:NAD+ oxidoreductase, EC 1.2.1.3
   H2O + NAD + 5-Hydroxyindoleacetaldehyde -> NADH + 2 H+ + 5-Hydroxyindoleacetate  (cytosol)

Subsystem: Tryptophan metabolism